Organism: Solanum tuberosum
Source: PotatoCyc table of 20230103 (computationally predicted pathway/genome database)

Steps:
1. H2O + L-arginine => urea + L-ornithine (EC 3.5.3.1)
   enzyme: arginase, encoded by Soltu.DM.01G031810, Soltu.DM.01G031820
2. L-ornithine + H+ => putrescine + CO2 (EC 4.1.1.17)
   enzyme: ornithine decarboxylase, encoded by Soltu.DM.03G019040, Soltu.DM.03G019050, Soltu.DM.03G019070, Soltu.DM.03G019080, Soltu.DM.03G019100, Soltu.DM.03G019110, Soltu.DM.04G037160
3. N-methyl-Δ1-pyrrolinium cation + 2 malonyl-CoA + H2O + H+ => 4-(1-methyl-2-pyrrolidinyl)-3-oxobutanoate + 2 coenzyme A + 2 CO2 (EC 2.3.1.-)
   no enzyme is linked to this step in the database
4. 4-(1-methyl-2-pyrrolidinyl)-3-oxobutanoate + dioxygen + a reduced [NADPH-hemoprotein reductase] + H+ => tropinone + CO2 + an oxidized [NADPH-hemoprotein reductase] + 2 H2O (EC 1.14.13.-)
   no enzyme is linked to this step in the database
5. NADPH + tropinone + H+ <=> NADP+ + tropine (EC 1.1.1.206)
   enzyme: tropinone reductase, encoded by Soltu.DM.04G021610, Soltu.DM.06G033820, Soltu.DM.09G001780, Soltu.DM.09G001790, Soltu.DM.09G001800, Soltu.DM.10G020140, Soltu.DM.10G025800
6. tropine + (R)-3-(phenyl)lactate glucoside => littorine + D-glucopyranose (EC 2.3.1.185)
   no enzyme is linked to this step in the database
7. littorine => (S)-atropinium
   enzyme: littorine mutase, encoded by Soltu.DM.06G012980, Soltu.DM.06G012990
8. (S)-atropinium + 2-oxoglutarate + dioxygen => (6S)-hydroxyhyoscyamine + succinate + CO2 (EC 1.14.11.11)
   enzyme: hyoscyamine 6β-hydroxylase, encoded by Soltu.DM.02G013120, Soltu.DM.06G007730, Soltu.DM.06G028900, Soltu.DM.06G034290, Soltu.DM.07G014170, Soltu.DM.09G021150, Soltu.DM.09G021160, Soltu.DM.09G021170, Soltu.DM.10G007280, Soltu.DM.10G007300, Soltu.DM.10G007320, Soltu.DM.11G003240, Soltu.DM.11G003250, Soltu.DM.11G025230
9. (6S)-hydroxyhyoscyamine + 2-oxoglutarate + dioxygen => H+ + scopolamine + succinate + CO2 + H2O (EC 1.14.20.13)
   no enzyme is linked to this step in the database
10. 3-(4-hydroxyphenyl)pyruvate + L-phenylalanine <=> L-tyrosine + 3-phenyl-2-oxopropanoate (EC 2.6.1.57)
   no enzyme is linked to this step in the database
11. 3-phenyl-2-oxopropanoate + NADH + H+ => (R)-phenyllactate + NAD+ (EC 1.1.1.110)
   no enzyme is linked to this step in the database
12. UDP-α-D-glucose + (R)-phenyllactate => (R)-3-(phenyl)lactate glucoside + UDP (EC 2.4.1.-)
   no enzyme is linked to this step in the database
13. 4-(1-methyl-2-pyrrolidinyl)-3-oxobutanoate + H+ => hygrine + CO2
   no enzyme is linked to this step in the database
   follows step 3
14. S-adenosyl-L-methionine + putrescine => H+ + S-adenosyl-L-homocysteine + N-methylputrescine (EC 2.1.1.53)
   enzyme: putrescine N-methyltransferase, encoded by PMT1, Soltu.DM.06G014440, Soltu.DM.08G005920, Soltu.DM.09G029250
15. N-methylputrescine + H2O + dioxygen => N-methylaminobutanal + ammonium + hydrogen peroxide (EC 1.4.3.22)
   no enzyme is linked to this step in the database
16. N-methylaminobutanal => N-methyl-Δ1-pyrrolinium cation + H2O (spontaneous)

Genes (36): Soltu.DM.01G031810, Soltu.DM.01G031820, Soltu.DM.03G019040, Soltu.DM.03G019050, Soltu.DM.03G019070, Soltu.DM.03G019080, Soltu.DM.03G019100, Soltu.DM.03G019110, Soltu.DM.04G037160, Soltu.DM.04G021610, Soltu.DM.06G033820, Soltu.DM.09G001780, Soltu.DM.09G001790, Soltu.DM.09G001800, Soltu.DM.10G020140, Soltu.DM.10G025800, Soltu.DM.06G012980, Soltu.DM.06G012990, Soltu.DM.02G013120, Soltu.DM.06G007730, Soltu.DM.06G028900, Soltu.DM.06G034290, Soltu.DM.07G014170, Soltu.DM.09G021150, Soltu.DM.09G021160, Soltu.DM.09G021170, Soltu.DM.10G007280, Soltu.DM.10G007300, Soltu.DM.10G007320, Soltu.DM.11G003240, Soltu.DM.11G003250, Soltu.DM.11G025230, PMT1, Soltu.DM.06G014440, Soltu.DM.08G005920, Soltu.DM.09G029250

The pathway described above is: superpathway of hyoscyamine (atropine) and scopolamine biosynthesis

Identifier: PWY-7341
Pathway class: Tropane Alkaloid Biosynthesis
Sub-pathways: putrescine biosynthesis III; tropane alkaloids biosynthesis; 1-methylpyrrolinium biosynthesis
Linked pathways: tropinone -> calystegine biosynthesis
Expected taxonomic range: Solanaceae
Expected taxonomic range: Solanaceae
References: PMID 16653065, 10635114, 2033047, 12193016, 8415746

Summary (from the reference record of this pathway):
Tropane alkaloids are found mostly in solanaceae. They include medicinal alkaloids hyoscyamine and scopolamine that act on mammalian nervous systems. The alkaloids have very complex structures. No total chemical synthesis is commercially feasible as of today. The commercial sources of the alkaloids are plants in the genera of Duboisia, Scopolia and Datura. Scopolamine and L-hyoscyamine originate from the polyamine putrescine. Through two enzymatic steps this compound is converted to the N-methyl-Δ1-pyrrolinium cation. Depending on the species, this cation can be the precursor for a number of alkaloids, including nicotine, cocaine, and the two beneficial compounds described in this superpathway. The biosynthetic sequence from the central intermediate N-methyl-delta1-pyrrolium cation to scopolamine is not completely clear. Hygrin is thought to be converted to tropinone via unknown step(s). There are two tropinone reductases which catalyze the stereo-specific reduction of tropinone and give rise to separate alkaloid groups [PMID 16653065]. The medicinal alkaloids hyoscyamine and scopolamine are derived from tropine, a product of tropinone reductase I (TR-I). Calystegines, non-medicinal nortropane alkaloids, are derived from pseudotropine, a product of tropinone reductase II (TR-II). Tropine then condenses with phenylalanine derived tropic acid to form littorine [PMID 12193016], which was shown a direct precursor of hyoscyamine. Hyoscyamine is converted to scopolamine via 6-hydroxyhyoscyamine. Enzymes catalyzing different steps of scopolamine biosynthesis, specifically, the tropinone reductase and hyoscyamine 6-hydroxylase, were detected in different cell types of tropane alkaloid accumulating plant roots. It suggests that the pathway intermediates are transported crossing different cell types [PMID 10635114].
